Path2Models BMID000000140937: Synthesis and degradation of ketone bodies
Organism: Phaeosphaeria nodorum (strain SN15 / ATCC MYA-4574 / FGSC 10173)
4 reactions and 7 genes.
The model assigns no subsystems; reactions are grouped by the KEGG pathway of their KEGG reaction, so a group may be only a fragment of its pathway. Arrows are two-way because the pipeline did not curate directions.

1. succinyl-CoA:acetoacetate CoA-transferase, EC 2.8.3.5
   acetoacetate + succinyl-CoA(5-) ⇌ acetoacetyl-CoA(4-) + succinate(2-)  (intracellular)
   Genes: SNOG_02282 or SNOG_02669 or SNOG_04153
   KEGG R00410

2. Acetyl-CoA:acetyl-CoA C-acetyltransferase, EC 2.3.1.16, 2.3.1.9
   CoA + acetoacetyl-CoA(4-) ⇌ 2 acetyl-CoA(4-)  (intracellular)
   Genes: SNOG_04747 or SNOG_06364
   KEGG R00238

3. acetyl-CoA:acetoacetyl-CoA C-acetyltransferase (thioester-hydrolysing, carboxymethyl-forming), EC 2.3.3.10, 4.1.3.5
   H(+) + CoA + (3S)-3-hydroxy-3-methylglutaryl-CoA(5-) ⇌ acetoacetyl-CoA(4-) + H2O + acetyl-CoA(4-)  (intracellular)
   Genes: SNOG_08352
   KEGG R01978

4. (S)-3-hydroxy-3-methylglutaryl-CoA acetoacetate-lyase (acetyl-CoA-forming), EC 4.1.3.4
   acetoacetate + acetyl-CoA(4-) ⇌ (3S)-3-hydroxy-3-methylglutaryl-CoA(5-)  (intracellular)
   Genes: SNOG_07488
   KEGG R01360